DNA replication - Atlantibacter hermannii
KEGG pathway ahn03030
Organism: Atlantibacter hermannii (Prokaryotes > Bacteria > Enterobacteria > Atlantibacter)
Derived from the reference map by orthology, which does not show that the pathway is active here.
Class: Genetic Information Processing > Replication and repair

Genes
  holE (NCTC12129_02000): DNA polymerase III subunit theta [K02345; EC 2.7.7.7]
  dnaQ (NCTC12129_01015): DNA polymerase III subunit epsilon [K02342; EC 2.7.7.7]
  dnaE (NCTC12129_00980): DNA polymerase III subunit alpha [K02337; EC 2.7.7.7]
  dnaX_1 (NCTC12129_03779): DNA polymerase III subunit tau [K02343; EC 2.7.7.7]
  holB_2 (NCTC12129_03115): DNA polymerase III [K02341; EC 2.7.7.7]
  holA_2 (NCTC12129_03553): DNA polymerase III subunit delta [K02340; EC 2.7.7.7]
  holD (NCTC12129_00686): DNA polymerase III subunit psi [K02344; EC 2.7.7.7]
  holC (NCTC12129_00591): DNA polymerase III subunit chi [K02339; EC 2.7.7.7]
  dnaN (NCTC12129_00002): DNA polymerase III [K02338; EC 2.7.7.7]
  dnaB (NCTC12129_04591): replicative DNA helicase [K02314; EC 5.6.2.3]
  dnaG (NCTC12129_00793): DNA primase [K02316; EC 2.7.7.101]
  ssb_2 (NCTC12129_04583): single-strand binding protein [K03111]
  ssb_1 (NCTC12129_02062): single-strand binding protein [K03111]
  ssb_3 (NCTC12129_04915): putative prophage single-stranded DNA binding protein [K03111]
  rnhA (NCTC12129_01014): RNase HI [K03469; EC 3.1.26.4]
  rnhB (NCTC12129_00979): ribonuclease HII [K03470; EC 3.1.26.4]
  polA (NCTC12129_04970): DNA polymerase I [K02335; EC 2.7.7.7]
  ligB (NCTC12129_04924): NAD-dependent DNA ligase LigB [K01972; EC 6.5.1.2]
  ligA (NCTC12129_01411): DNA ligase [K01972; EC 6.5.1.2]
